MapMan bin: Photosynthesis > photophosphorylation > photosystem II > photosynthetic acclimation > thylakoid grana stacking
Species: Prasinoderma coloniale
Database: MapMan bin assignment (PLAZA 5.0)
Identifier: 1.1.1.5.4
Parent bin: Photosynthesis > photophosphorylation > photosystem II > photosynthetic acclimation
Child terms with annotated genes: Photosynthesis > photophosphorylation > photosystem II > photosynthetic acclimation > thylakoid grana stacking > regulatory factor (RIQ) (2); Photosynthesis > photophosphorylation > photosystem II > photosynthetic acclimation > thylakoid grana stacking > regulatory factor (CURT) (2)

Photosynthesis > photophosphorylation > photosystem II > photosynthetic acclimation > thylakoid grana stacking > regulatory factor (RIQ) (2):
- PRCOL_00006537
- PRCOL_00006538

Photosynthesis > photophosphorylation > photosystem II > photosynthetic acclimation > thylakoid grana stacking > regulatory factor (CURT) (2):
- PRCOL_00001852
- PRCOL_00002797
